L-lysine biosynthesis via DAP pathway in Flavobacterium stagni

Class: Amino-acid biosynthesis. Proteins placed by automatic annotation (unreviewed entries).

Sub-pathway: (S)-tetrahydrodipicolinate from L-aspartate
Step 1 of 4: aspartate kinase (EC 2.7.2.4). Genes: EQG61_01520 (A0A4Q1KB62)
  L-aspartate + ATP = 4-phospho-L-aspartate + ADP [RHEA:23776]
Step 1 of 4: aspartate kinase (EC 2.7.2.4); homoserine dehydrogenase (EC 1.1.1.3). Genes: EQG61_06490 (A0A4Q1KAB9)
  L-aspartate + ATP = 4-phospho-L-aspartate + ADP [RHEA:23776]
  L-homoserine + NAD(+) = L-aspartate 4-semialdehyde + NADH + H(+) [RHEA:15757]
  L-homoserine + NADP(+) = L-aspartate 4-semialdehyde + NADPH + H(+) [RHEA:15761]
Step 2 of 4: aspartate-semialdehyde dehydrogenase (EC 1.2.1.11). Genes: asd (EQG61_01375, A0A4Q1KB84)
  L-aspartate 4-semialdehyde + phosphate + NADP(+) = 4-phospho-L-aspartate + NADPH + H(+) [RHEA:24284]
Step 3 of 4: 4-hydroxy-tetrahydrodipicolinate synthase (EC 4.3.3.7). Genes: dapA (EQG61_12925, A0A4Q1K434)
  L-aspartate 4-semialdehyde + pyruvate = (2S,4S)-4-hydroxy-2,3,4,5-tetrahydrodipicolinate + H2O + H(+) [RHEA:34171]
Step 4 of 4: 4-hydroxy-tetrahydrodipicolinate reductase (EC 1.17.1.8). Genes: dapB (EQG61_08455, A0A4V1N2N4)
  (S)-2,3,4,5-tetrahydrodipicolinate + NADP(+) + H2O = (2S,4S)-4-hydroxy-2,3,4,5-tetrahydrodipicolinate + NADPH + H(+) [RHEA:35331]
  (S)-2,3,4,5-tetrahydrodipicolinate + NAD(+) + H2O = (2S,4S)-4-hydroxy-2,3,4,5-tetrahydrodipicolinate + NADH + H(+) [RHEA:35323]

Sub-pathway: DL-2,6-diaminopimelate from LL-2,6-diaminopimelate
Step 1 of 1: diaminopimelate epimerase (EC 5.1.1.7). Genes: dapF (EQG61_07675, A0A4Q1K919)
  (2S,6S)-2,6-diaminopimelate = meso-2,6-diaminopimelate [RHEA:15393]

Sub-pathway: L-lysine from DL-2,6-diaminopimelate
Step 1 of 1: diaminopimelate decarboxylase (EC 4.1.1.20). Genes: lysA (EQG61_04665, A0A4Q1K9L6)
  meso-2,6-diaminopimelate + H(+) = L-lysine + CO2 [RHEA:15101]
